Lanosterol biosynthesis in Capitella teleta

Class: Terpene metabolism. Proteins placed by automatic annotation (unreviewed entries).

Sub-pathway: lanosterol from farnesyl diphosphate
Step 1 of 3: squalene synthase (EC 2.5.1.21). Genes: CapteG164295 (R7TEJ4)
  2 (2E,6E)-farnesyl diphosphate + NADPH + H(+) = squalene + 2 diphosphate + NADP(+) [RHEA:32295]
  2 (2E,6E)-farnesyl diphosphate + NADH + H(+) = squalene + 2 diphosphate + NAD(+) [RHEA:32299]
  presqualene diphosphate + NADPH + H(+) = squalene + diphosphate + NADP(+) [RHEA:22232]
  2 (2E,6E)-farnesyl diphosphate = presqualene diphosphate + diphosphate [RHEA:22672]
  presqualene diphosphate + NADH + H(+) = squalene + diphosphate + NAD(+) [RHEA:22228]
Step 2 of 3: squalene monooxygenase (EC 1.14.14.17). Genes: CapteG127930 (R7UEP9)
  squalene + reduced [NADPH--hemoprotein reductase] + O2 = (S)-2,3-epoxysqualene + oxidized [NADPH--hemoprotein reductase] + H2O + H(+) [RHEA:25282]
